D-alanine biosynthesis in Neisseria zalophi

Class: Amino-acid biosynthesis. Proteins placed by automatic annotation (unreviewed entries).

Sub-pathway: D-alanine from L-alanine
Step 1 of 1: alanine racemase (EC 5.1.1.1). Genes: alr (D0T92_09465, A0A5J6PVY6)
  L-alanine = D-alanine [RHEA:20249]
